A KEGG organism pathway
Organism: Methyloligella sp. GL2 (Prokaryotes > Bacteria > Alphaproteobacteria > Methyloligella)
The steps and any description are KEGG's general ones. This genome's genes are matched to them by orthology.

[Genes]
- HT051_01110: Ku protein [K10979]
- ligD (HT051_01115): DNA ligase D [K01971; EC 6.5.1.1]

Name of this pathway: Non-homologous end-joining - Methyloligella sp. GL2
KEGG pathway metg03450
Class: Genetic Information Processing > Replication and repair

Nonhomologous end joining (NHEJ) eliminates DNA double-strand breaks (DSBs) by direct ligation. NHEJ involves binding of the KU heterodimer to double-stranded DNA ends, recruitment of DNA-PKcs (MRX complex in yeast), processing of ends, and recruitment of the DNA ligase IV (LIG4)-XRCC4 complex, which brings about ligation. A recent study shows that bacteria accomplish NHEJ using just two proteins (Ku and DNA ligase), whereas eukaryotes require many factors. NHEJ repairs DSBs at all stages of the cell cycle, bringing about the ligation of two DNA DSBs without the need for sequence homology, and so is error-prone.
